Caffeine metabolism - Chondrus crispus (carragheen)
KEGG pathway ccp00232
Organism: Chondrus crispus (carragheen) (Eukaryotes > Plants > Red algae > Florideophyceae)
Derived from the reference map by orthology, which does not show that the pathway is active here.
Only part of this genome's gene assignments is listed here.
Class: Metabolism > Biosynthesis of other secondary metabolites

[Reactions]
1-Methylxanthine => 1-Methyluric acid. 1-Methylxanthine + H2O + Oxygen <=> 1-Methyluric acid + Hydrogen peroxide (R07942, EC 1.17.3.2). Catalysed by xanthine dehydrogenase/oxidase: CHC_T00006216001.
1,3,7-Trimethyluric acid => 3,6,8-Trimethylallantoin. 1,3,7-Trimethyluric acid + Oxygen + 2 H2O <=> 3,6,8-Trimethylallantoin + CO2 + Hydrogen peroxide (R07981, EC 1.7.3.3). Catalysed by urate oxidase: CHC_T00000418001.
1,7-Dimethylxanthine => 1,7-Dimethyluric acid. 1,7-Dimethylxanthine + Oxygen + H2O <=> 1,7-Dimethyluric acid + Hydrogen peroxide (R07977, EC 1.17.3.2). Catalysed by xanthine dehydrogenase/oxidase: CHC_T00006216001.
Theobromine => 3,7-Dimethyluric acid. Theobromine + H2O + Oxygen <=> 3,7-Dimethyluric acid + Hydrogen peroxide (R07978, EC 1.17.3.2). Catalysed by xanthine dehydrogenase/oxidase: CHC_T00006216001.
7-Methylxanthine => 7-Methyluric acid. 7-Methylxanthine + Oxygen + H2O <=> 7-Methyluric acid + Hydrogen peroxide (R07979, EC 1.17.3.2). Catalysed by xanthine dehydrogenase/oxidase: CHC_T00006216001.
